Valine, leucine, and isoleucine metabolism in Leisingera methylohalidivorans DSM 14336 DSM 14336 MB2
Subsystem of EMBL GEMs Leisingera methylohalidivorans DSM 14336 DSM 14336 MB2, a genome-scale metabolic model of Leisingera methylohalidivorans DSM 14336 DSM 14336 MB2. It holds 21 reactions and 23 genes.
The model file names no subsystems; reactions are grouped by the subsystem or pathway that their identifiers have in BiGG, VMH, KEGG or MetaCyc, so a group may be only a fragment of its pathway.

1. 3-hydroxyisobutyryl-CoA hydrolase (3HBCOAHL), EC 3.1.2.4
   H2O + (S)-3-Hydroxyisobutyryl-CoA → CoA + H+ + 3-Hydroxy-2-methylpropanoate  (cytosol)
   Genes: WP_024089193.1 or WP_024089380.1

2. 3-hydroxyisobutyrate dehydrogenase (HIBDkt), EC 1.1.1.35
   NAD+ + 3-Hydroxy-2-methylpropanoate → H+ + NADH + (S)-Methylmalonate semialdehyde  (cytosol)
   Genes: WP_024090081.1

3. Acetolactate synthase (ACLS), EC 2.2.1.6
   H+ + 2 Pyruvate → (S)-2-Acetolactate + CO2  (cytosol)
   Genes: WP_024089746.1 or WP_024091179.1 or (WP_024090535.1 and WP_024090536.1)

4. Ketol-acid reductoisomerase (2,3-dihydroxy-3-methylbutanoate) (KARA1), EC 1.1.1.86
   (R)-2,3-Dihydroxy-3-methylbutanoate + NADP+ ⇌ (S)-2-Acetolactate + H+ + NADPH  (cytosol)
   Genes: WP_024090926.1

5. Acyl CoA dehydrogenase  isobutyryl CoA (ACOADH2), EC 1.3.99.2
   O2 + 2 Isobutyryl-CoA → 2 H2O + 2 2-Methylprop-2-enoyl-CoA  (cytosol)
   Genes: WP_024090079.1

6. Dihydroxy-acid dehydratase (2,3-dihydroxy-3-methylbutanoate) (DHAD1), EC 4.2.1.9
   (R)-2,3-Dihydroxy-3-methylbutanoate → 3-Methyl-2-oxobutanoate + H2O  (cytosol)
   Genes: WP_024091237.1

7. 2-isopropylmalate synthase (IPPS), EC 2.3.3.13
   3-Methyl-2-oxobutanoate + Acetyl-CoA + H2O → 3-Carboxy-3-hydroxy-4-methylpentanoate + CoA + H+  (cytosol)
   Genes: WP_024088665.1 or WP_024089950.1

8. 2-isopropylmalate hydratase (IPPMIb), EC 4.2.1.33
   2-Isopropylmaleate + H2O ⇌ 3-Carboxy-3-hydroxy-4-methylpentanoate  (cytosol)
   Genes: WP_024091274.1 or (WP_024091274.1 and WP_024091276.1)

9. Valine dehydrogenase (VALDHr), EC 1.4.1.23, 1.4.1.9
   H2O + NAD+ + L-Valine ⇌ 3-Methyl-2-oxobutanoate + H+ + NADH + Ammonium  (cytosol)
   Genes: WP_024090554.1

10. Valine transaminase (VALTA), EC 2.6.1.6
   2-Oxoglutarate + L-Valine ⇌ 3-Methyl-2-oxobutanoate + L-Glutamate  (cytosol)
   Genes: WP_024089012.1 or WP_024092220.1

11. Isoleucine transaminase (ILETA), EC 2.6.1.42
   2-Oxoglutarate + L-Isoleucine ⇌ (S)-3-Methyl-2-oxopentanoate + L-Glutamate  (cytosol)
   Genes: WP_024089012.1 or WP_024092220.1

12. Leucine transaminase (LEUTA), EC 2.6.1.67
   2-Oxoglutarate + L-Leucine ⇌ 4-Methyl-2-oxopentanoate + L-Glutamate  (cytosol)
   Genes: WP_024092220.1

13. Leucine transaminase (irreversible) (LEUTAi), EC 2.6.1.67
   4-Methyl-2-oxopentanoate + L-Glutamate → 2-Oxoglutarate + L-Leucine  (cytosol)
   Genes: WP_024089012.1 or WP_024091230.1 or WP_024092220.1

14. L leucine dehydrogenase (LLEUDr), EC 1.4.1.9
   H2O + L-Leucine + NAD+ ⇌ 4-Methyl-2-oxopentanoate + H+ + NADH + Ammonium  (cytosol)
   Genes: WP_024090554.1

15. 3-isopropylmalate dehydrogenase (IPMD), EC 1.1.1.85
   3-Carboxy-2-hydroxy-4-methylpentanoate + NAD+ → 3-Carboxy-4-methyl-2-oxopentanoate + H+ + NADH  (cytosol)
   Genes: WP_024091279.1

16. 2-Oxo-4-methyl-3-carboxypentanoate decarboxylation (OMCDC), EC 1.1.1.85
   3-Carboxy-4-methyl-2-oxopentanoate + H+ → 4-Methyl-2-oxopentanoate + CO2  (cytosol)
   Genes: none (spontaneous)

17. 3-isopropylmalate dehydratase (IPPMIa), EC 4.2.1.33
   3-Carboxy-2-hydroxy-4-methylpentanoate ⇌ 2-Isopropylmaleate + H2O  (cytosol)
   Genes: WP_024091274.1 or (WP_024091274.1 and WP_024091276.1)

18. L-threonine deaminase (THRD_L), EC 4.3.1.19
   L-Threonine → 2-Oxobutanoate + Ammonium  (cytosol)
   Genes: WP_024088748.1 or WP_024092125.1 or WP_024092305.1 or WP_024092552.1

19. 2-aceto-2-hydroxybutanoate synthase (ACHBS), EC 2.2.1.6
   2-Oxobutanoate + H+ + Pyruvate → (S)-2-Aceto-2-hydroxybutanoate + CO2  (cytosol)
   Genes: WP_024089746.1 or (WP_024090535.1 and WP_024090536.1)

20. Ketol-acid reductoisomerase (2-Acetolactate) (KARA2), EC 1.1.1.86
   (S)-2-Aceto-2-hydroxybutanoate + H+ + NADPH ⇌ (R)-2,3-Dihydroxy-3-methylpentanoate + NADP+  (cytosol)
   Genes: WP_024090926.1

21. Dihydroxy-acid dehydratase (2,3-dihydroxy-3-methylpentanoate) (DHAD2), EC 4.2.1.9
   (R)-2,3-Dihydroxy-3-methylpentanoate → (S)-3-Methyl-2-oxopentanoate + H2O  (cytosol)
   Genes: WP_024091237.1

Genes: WP_024089193.1, WP_024089380.1, WP_024089746.1, WP_024090535.1, WP_024090536.1, WP_024091179.1, WP_024090079.1, WP_024091237.1, WP_024090081.1, WP_024089012.1, WP_024092220.1, WP_024091279.1, WP_024091274.1, WP_024091276.1, WP_024088665.1, WP_024089950.1, WP_024090926.1, WP_024091230.1, WP_024090554.1, WP_024088748.1, WP_024092125.1, WP_024092305.1, WP_024092552.1